# Purine metabolism - Streptomyces goshikiensis
KEGG pathway sgk00230
Organism: Streptomyces goshikiensis (Prokaryotes > Bacteria > Actinomycetota > Streptomyces)
Derived from the reference map by orthology, which does not show that the pathway is active here.
Class: Metabolism > Nucleotide metabolism

[De novo purine biosynthesis, PRPP + glutamine => IMP (module M00048, complete in this genome)]
1. 5-Phospho-alpha-D-ribose 1-diphosphate + L-Glutamine => 5-Phosphoribosylamine. 5-Phosphoribosylamine + Diphosphate + L-Glutamate <=> L-Glutamine + 5-Phospho-alpha-D-ribose 1-diphosphate + H2O (R01072, EC 2.4.2.14). Catalysed by amidophosphoribosyltransferase: purF (PET44_15685).
2. 5-Phosphoribosylamine => 5'-Phosphoribosylglycinamide. ATP + 5-Phosphoribosylamine + Glycine <=> ADP + Orthophosphate + 5'-Phosphoribosylglycinamide (R04144, EC 6.3.4.13). Catalysed by phosphoribosylamine---glycine ligase: purD (PET44_15775).
3. 5'-Phosphoribosylglycinamide => 5'-Phosphoribosyl-N-formylglycinamide. 10-Formyltetrahydrofolate + 5'-Phosphoribosylglycinamide <=> Tetrahydrofolate + 5'-Phosphoribosyl-N-formylglycinamide (R04325, EC 2.1.2.2). Catalysed by phosphoribosylglycinamide formyltransferase 1: purN (PET44_19960).
4. 5'-Phosphoribosyl-N-formylglycinamide => 2-(Formamido)-N1-(5'-phosphoribosyl)acetamidine. ATP + 5'-Phosphoribosyl-N-formylglycinamide + L-Glutamine + H2O <=> ADP + Orthophosphate + 2-(Formamido)-N1-(5'-phosphoribosyl)acetamidine + L-Glutamate (R04463, EC 6.3.5.3). Catalysed by phosphoribosylformylglycinamidine synthase subunit PurS: purS (PET44_15715); phosphoribosylformylglycinamidine synthase subunit PurQ / glutaminase: purQ (PET44_15710); phosphoribosylformylglycinamidine synthase subunit PurL: purL (PET44_15705).
5. 2-(Formamido)-N1-(5'-phosphoribosyl)acetamidine => Aminoimidazole ribotide. ATP + 2-(Formamido)-N1-(5'-phosphoribosyl)acetamidine <=> ADP + Orthophosphate + Aminoimidazole ribotide (R04208, EC 6.3.3.1). Catalysed by phosphoribosylformylglycinamidine cyclo-ligase: purM (PET44_15680).
6. Aminoimidazole ribotide => 5-Carboxyamino-1-(5-phospho-D-ribosyl)imidazole. ATP + Aminoimidazole ribotide + HCO3- <=> ADP + Orthophosphate + 5-Carboxyamino-1-(5-phospho-D-ribosyl)imidazole (R07404, EC 6.3.4.18). Catalysed by 5-(carboxyamino)imidazole ribonucleotide synthase: PET44_13215.
7. 5-Carboxyamino-1-(5-phospho-D-ribosyl)imidazole <=> 1-(5-Phospho-D-ribosyl)-5-amino-4-imidazolecarboxylate (R07405, EC 5.4.99.18). Catalysed by 5-(carboxyamino)imidazole ribonucleotide mutase: purE (PET44_13210).
8. 1-(5-Phospho-D-ribosyl)-5-amino-4-imidazolecarboxylate <=> 1-(5'-Phosphoribosyl)-5-amino-4-(N-succinocarboxamide)-imidazole. ATP + 1-(5-Phospho-D-ribosyl)-5-amino-4-imidazolecarboxylate + L-Aspartate <=> ADP + Orthophosphate + 1-(5'-Phosphoribosyl)-5-amino-4-(N-succinocarboxamide)-imidazole (R04591, EC 6.3.2.6). Catalysed by phosphoribosylaminoimidazole-succinocarboxamide synthase: PET44_15760.
9. 1-(5'-Phosphoribosyl)-5-amino-4-(N-succinocarboxamide)-imidazole <=> 1-(5'-Phosphoribosyl)-5-amino-4-imidazolecarboxamide. 1-(5'-Phosphoribosyl)-5-amino-4-(N-succinocarboxamide)-imidazole <=> Fumarate + 1-(5'-Phosphoribosyl)-5-amino-4-imidazolecarboxamide (R04559, EC 4.3.2.2). Catalysed by adenylosuccinate lyase: purB (PET44_27085).
10. 1-(5'-Phosphoribosyl)-5-amino-4-imidazolecarboxamide => 1-(5'-Phosphoribosyl)-5-formamido-4-imidazolecarboxamide. 10-Formyltetrahydrofolate + 1-(5'-Phosphoribosyl)-5-amino-4-imidazolecarboxamide <=> Tetrahydrofolate + 1-(5'-Phosphoribosyl)-5-formamido-4-imidazolecarboxamide (R04560, EC 2.1.2.3). Catalysed by phosphoribosylaminoimidazolecarboxamide formyltransferase / IMP cyclohydrolase: purH (PET44_19965).
11. 1-(5'-Phosphoribosyl)-5-formamido-4-imidazolecarboxamide <=> IMP. IMP + H2O <=> 1-(5'-Phosphoribosyl)-5-formamido-4-imidazolecarboxamide (R01127, EC 3.5.4.10). Catalysed by phosphoribosylaminoimidazolecarboxamide formyltransferase / IMP cyclohydrolase: purH.

[Purine degradation, xanthine => urea (module M00546, complete in this genome)]
1. Xanthine => Urate. Xanthine + NAD+ + H2O <=> Urate + NADH + H+ (R02103, EC 1.17.1.4). Catalysed by xanthine dehydrogenase YagR molybdenum-binding subunit: PET44_32845; xanthine dehydrogenase YagS FAD-binding subunit: PET44_32840; xanthine dehydrogenase YagT iron-sulfur-binding subunit: PET44_32835.
2. Urate => 5-Hydroxyisourate. Urate + Oxygen + H2O <=> 5-Hydroxyisourate + Hydrogen peroxide (R02106, EC 1.7.3.3). Catalysed by urate oxidase: pucL (PET44_17090), pucL (PET44_25720).
3. 5-Hydroxyisourate => 5-Hydroxy-2-oxo-4-ureido-2,5-dihydro-1H-imidazole-5-carboxylate. 5-Hydroxyisourate + H2O <=> 5-Hydroxy-2-oxo-4-ureido-2,5-dihydro-1H-imidazole-5-carboxylate (R06601, EC 3.5.2.17). Catalysed by 5-hydroxyisourate hydrolase: uraH (PET44_25715).
4. 5-Hydroxy-2-oxo-4-ureido-2,5-dihydro-1H-imidazole-5-carboxylate => (S)-Allantoin. 5-Hydroxy-2-oxo-4-ureido-2,5-dihydro-1H-imidazole-5-carboxylate <=> (S)-Allantoin + CO2 (R06604, EC 4.1.1.97). Catalysed by 2-oxo-4-hydroxy-4-carboxy-5-ureidoimidazoline decarboxylase: PET44_20120, uraD (PET44_25710).
5. (S)-Allantoin <=> Allantoate. (S)-Allantoin + H2O <=> Allantoate (R02425, EC 3.5.2.5). Catalysed by allantoinase: allB (PET44_25795); allantoinase: puuE (PET44_02180).
6. Allantoate <=> Urea. Allantoate + H2O <=> (S)-Ureidoglycolate + Urea (R02422, EC 3.5.3.4). Catalysed by allantoicase: alc (PET44_25800).

[Adenine ribonucleotide degradation, AMP => Urate (module M00958, complete in this genome)]
1. AMP => IMP. Reaction R00181. No gene is listed for this step.
2. IMP => Inosine. IMP + H2O <=> Inosine + Orthophosphate (R01126, EC 3.1.3.5). Catalysed by 5'-nucleotidase: PET44_15310, PET44_28630; 5'-nucleotidase: PET44_12285.
3. From the substrate of step 1: AMP => Adenosine. AMP + H2O <=> Adenosine + Orthophosphate (R00183, EC 3.1.3.5). Catalysed by 5'-nucleotidase: PET44_15310, PET44_28630; 5'-nucleotidase: PET44_12285.
4. Adenosine => Inosine. Adenosine + H2O <=> Inosine + Ammonia (R01560, EC 3.5.4.4). Catalysed by adenosine deaminase: PET44_19305, PET44_20260; purine-nucleoside/S-methyl-5'-thioadenosine phosphorylase / adenosine deaminase: pgeF (PET44_09270).
5. Inosine <=> Hypoxanthine. Inosine + Orthophosphate <=> Hypoxanthine + alpha-D-Ribose 1-phosphate (R01863, EC 2.4.2.1). Catalysed by purine-nucleoside phosphorylase: PET44_20360; purine-nucleoside/S-methyl-5'-thioadenosine phosphorylase / adenosine deaminase: pgeF.
6. Hypoxanthine => Xanthine. Hypoxanthine + NAD+ + H2O <=> Xanthine + NADH + H+ (R01768, EC 1.17.1.4). Catalysed by xanthine dehydrogenase YagR molybdenum-binding subunit: PET44_32845; xanthine dehydrogenase YagS FAD-binding subunit: PET44_32840; xanthine dehydrogenase YagT iron-sulfur-binding subunit: PET44_32835.
7. Xanthine => Urate. Reaction R02103 (PET44_32845, PET44_32840, PET44_32835), as in step 1 of module M00546.

[Guanine ribonucleotide biosynthesis, IMP => GDP,GTP (module M00050, complete in this genome)]
1. IMP => Xanthosine 5'-phosphate. IMP + NAD+ + H2O <=> Xanthosine 5'-phosphate + NADH + H+ (R01130, EC 1.1.1.205). Catalysed by IMP dehydrogenase: guaB (PET44_19760), PET44_19765.
2. Xanthosine 5'-phosphate => GMP. ATP + Xanthosine 5'-phosphate + Ammonia <=> AMP + Diphosphate + GMP (R01230, EC 6.3.5.2). Catalysed by GMP synthase (glutamine-hydrolysing): guaA (PET44_19830). Alternatively: ATP + Xanthosine 5'-phosphate + L-Glutamine + H2O <=> AMP + Diphosphate + GMP + L-Glutamate (R01231, EC 6.3.5.2). Catalysed by GMP synthase (glutamine-hydrolysing): guaA.
3. GMP <=> GDP. ATP + GMP <=> ADP + GDP (R00332, EC 2.7.4.8). Catalysed by guanylate kinase: gmk (PET44_06315).
4. GDP <=> GTP. ATP + GDP <=> ADP + GTP (R00330, EC 2.7.4.6). Catalysed by nucleoside-diphosphate kinase: ndk (PET44_11455).

[Adenine ribonucleotide biosynthesis, IMP => ADP,ATP (module M00049, complete in this genome)]
1. IMP => N6-(1,2-Dicarboxyethyl)-AMP. GTP + IMP + L-Aspartate <=> GDP + Orthophosphate + N6-(1,2-Dicarboxyethyl)-AMP (R01135, EC 6.3.4.4). Catalysed by adenylosuccinate synthase: PET44_17515.
2. N6-(1,2-Dicarboxyethyl)-AMP => AMP. N6-(1,2-Dicarboxyethyl)-AMP <=> Fumarate + AMP (R01083, EC 4.3.2.2). Catalysed by adenylosuccinate lyase: purB.
3. AMP <=> ADP. ATP + AMP <=> 2 ADP (R00127, EC 2.7.4.3). Catalysed by adenylate kinase: PET44_19540.
4. ADP <=> ATP. ATP + NDP <=> ADP + Nucleoside triphosphate (R00331, EC 2.7.4.6). Catalysed by nucleoside-diphosphate kinase: ndk.

[Deoxyribonucleotide biosynthesis, ADP/GDP/CDP/UDP => dATP/dGTP/dCTP/dUTP (module M00053, complete in this genome)]
1. ADP => dADP. dADP + Thioredoxin disulfide + H2O <=> Thioredoxin + ADP (R02017, EC 1.17.4.1). Catalysed by ribonucleoside-diphosphate reductase alpha chain: PET44_21680, PET44_24300; ribonucleoside-diphosphate reductase beta chain: PET44_21675, PET44_35175.
2. dADP <=> dATP. ATP + dADP <=> ADP + dATP (R01137, EC 2.7.4.6). Catalysed by nucleoside-diphosphate kinase: ndk.
3. New starting compound: GDP => dGDP. dGDP + Thioredoxin disulfide + H2O <=> GDP + Thioredoxin (R02019, EC 1.17.4.1). Catalysed by ribonucleoside-diphosphate reductase alpha chain: PET44_21680, PET44_24300; ribonucleoside-diphosphate reductase beta chain: PET44_21675, PET44_35175.
4. dGDP <=> dGTP. ATP + dGDP <=> ADP + dGTP (R01857, EC 2.7.4.6). Catalysed by nucleoside-diphosphate kinase: ndk.
5. New starting compound: CDP => dCDP. dCDP + Thioredoxin disulfide + H2O <=> Thioredoxin + CDP (R02024, EC 1.17.4.1). Catalysed by ribonucleoside-diphosphate reductase alpha chain: PET44_21680, PET44_24300; ribonucleoside-diphosphate reductase beta chain: PET44_21675, PET44_35175.
6. dCDP => dCTP. ATP + dCDP <=> ADP + dCTP (R02326, EC 2.7.4.6). Catalysed by nucleoside-diphosphate kinase: ndk.
7. New starting compound: UDP => dUDP. dUDP + Thioredoxin disulfide + H2O <=> Thioredoxin + UDP (R02018, EC 1.17.4.1). Catalysed by ribonucleoside-diphosphate reductase alpha chain: PET44_21680, PET44_24300; ribonucleoside-diphosphate reductase beta chain: PET44_21675, PET44_35175.
8. dUDP => dUTP. ATP + dUDP <=> ADP + dUTP (R02331, EC 2.7.4.6). Catalysed by nucleoside-diphosphate kinase: ndk.

[Guanine ribonucleotide degradation, GMP => Urate (module M00959, complete in this genome)]
1. GMP => Guanosine. GMP + H2O <=> Guanosine + Orthophosphate (R01227, EC 3.1.3.5). Catalysed by 5'-nucleotidase: PET44_15310, PET44_28630; 5'-nucleotidase: PET44_12285.
2. Guanosine <=> Guanine. Guanosine + Orthophosphate <=> Guanine + alpha-D-Ribose 1-phosphate (R02147, EC 2.4.2.1). Catalysed by purine-nucleoside phosphorylase: PET44_20360; purine-nucleoside/S-methyl-5'-thioadenosine phosphorylase / adenosine deaminase: pgeF.
3. Guanine => Xanthine. Guanine + H2O <=> Xanthine + Ammonia (R01676, EC 3.5.4.3). Catalysed by guanine deaminase: guaD (PET44_01140).
4. Xanthine => Urate. Reaction R02103 (PET44_32845, PET44_32840, PET44_32835), as in step 1 of module M00546.

[Further reactions]
  D-Ribose 5-phosphate => 5-Phospho-alpha-D-ribose 1-diphosphate. ATP + D-Ribose 5-phosphate <=> AMP + 5-Phospho-alpha-D-ribose 1-diphosphate (R01049, EC 2.7.6.1). Catalysed by ribose-phosphate pyrophosphokinase: PET44_13510.
  1-(5'-Phosphoribosyl)-5-amino-4-imidazolecarboxamide <=> 5-Amino-4-imidazolecarboxyamide. 1-(5'-Phosphoribosyl)-5-amino-4-imidazolecarboxamide + Diphosphate <=> 5-Amino-4-imidazolecarboxyamide + 5-Phospho-alpha-D-ribose 1-diphosphate (R04378, EC 2.4.2.7). Catalysed by adenine phosphoribosyltransferase: PET44_06500.
  Hypoxanthine => IMP. IMP + Diphosphate <=> Hypoxanthine + 5-Phospho-alpha-D-ribose 1-diphosphate (R01132, EC 2.4.2.8). Catalysed by hypoxanthine phosphoribosyltransferase: hpt (PET44_18155).
  Adenine <=> Deoxyadenosine. Deoxyadenosine + Orthophosphate <=> Adenine + 2-Deoxy-D-ribose 1-phosphate (R02557, EC 2.4.2.1). Catalysed by purine-nucleoside phosphorylase: PET44_20360.
  dAMP <=> dADP. ATP + dAMP <=> ADP + dADP (R01547, EC 2.7.4.3). Catalysed by adenylate kinase: PET44_19540.
  dAMP <=> Deoxyadenosine. dAMP + H2O <=> Deoxyadenosine + Orthophosphate (R02088, EC 3.1.3.5). Catalysed by 5'-nucleotidase: PET44_15310, PET44_28630; 5'-nucleotidase: PET44_12285.
  Deoxyadenosine => Deoxyinosine. Deoxyadenosine + H2O <=> Deoxyinosine + Ammonia (R02556, EC 3.5.4.4). Catalysed by adenosine deaminase: PET44_19305, PET44_20260.
  Deoxyinosine <=> Hypoxanthine. Deoxyinosine + Orthophosphate <=> Hypoxanthine + 2-Deoxy-D-ribose 1-phosphate (R02748, EC 2.4.2.1). Catalysed by purine-nucleoside phosphorylase: PET44_20360.
  AMP <=> Adenine. AMP + Diphosphate <=> Adenine + 5-Phospho-alpha-D-ribose 1-diphosphate (R00190, EC 2.4.2.7). Catalysed by adenine phosphoribosyltransferase: PET44_06500.
  Adenosine <=> AMP. ATP + Adenosine <=> ADP + AMP (R00185, EC 2.7.1.20). Catalysed by adenosine kinase: PET44_33750, PET44_09650.
  Adenosine <=> Adenine. Adenosine + Orthophosphate <=> Adenine + alpha-D-Ribose 1-phosphate (R01561, EC 2.4.2.1). Catalysed by purine-nucleoside phosphorylase: PET44_20360; purine-nucleoside/S-methyl-5'-thioadenosine phosphorylase / adenosine deaminase: pgeF.
  Xanthine => Xanthosine 5'-phosphate. Xanthosine 5'-phosphate + Diphosphate <=> Xanthine + 5-Phospho-alpha-D-ribose 1-diphosphate (R02142, EC 2.4.2.8). Catalysed by hypoxanthine phosphoribosyltransferase: hpt.
  Xanthosine 5'-phosphate => Xanthosine. Xanthosine 5'-phosphate + H2O <=> Xanthosine + Orthophosphate (R02719, EC 3.1.3.5). Catalysed by 5'-nucleotidase: PET44_15310, PET44_28630; 5'-nucleotidase: PET44_12285.
  Xanthosine <=> Xanthine. Xanthosine + Orthophosphate <=> Xanthine + alpha-D-Ribose 1-phosphate (R02297, EC 2.4.2.1). Catalysed by purine-nucleoside phosphorylase: PET44_20360.
  Urea => HCO3- + Ammonia. Urea + 2 H2O <=> HCO3- + 2 Ammonia (R13420, EC 3.5.1.5). Catalysed by urease subunit alpha: PET44_23150, PET44_27155; urease subunit beta: PET44_27150; urease subunit gamma: PET44_27145; urease subunit gamma/beta: ureA (PET44_23145).
  ADP => P1,P4-Bis(5'-adenosyl)tetraphosphate. ADP + ATP <=> Orthophosphate + P1,P4-Bis(5'-adenosyl)tetraphosphate (R00126, EC 2.7.7.53). Catalysed by ATP adenylyltransferase: PET44_06580.
  ATP => 3',5'-Cyclic AMP. ATP <=> 3',5'-Cyclic AMP + Diphosphate (R00089, EC 4.6.1.1). Catalysed by adenylate cyclase: PET44_20415.
  GMP => IMP. IMP + Ammonia + NADP+ <=> GMP + NADPH + H+ (R01134, EC 1.7.1.7). Catalysed by GMP reductase: PET44_06095.
  Guanine => GMP. GMP + Diphosphate <=> Guanine + 5-Phospho-alpha-D-ribose 1-diphosphate (R01229, EC 2.4.2.8). Catalysed by hypoxanthine phosphoribosyltransferase: hpt.
  dGTP => dGMP. dGTP + H2O <=> dGMP + Diphosphate (R01855, EC 3.6.1.-). Catalysed by XTP/dITP diphosphohydrolase: rdgB (PET44_12450).
  dGMP <=> Deoxyguanosine. dGMP + H2O <=> Deoxyguanosine + Orthophosphate (R01968, EC 3.1.3.5). Catalysed by 5'-nucleotidase: PET44_15310, PET44_28630; 5'-nucleotidase: PET44_12285.
  dGMP <=> dGDP. ATP + dGMP <=> ADP + dGDP (R02090, EC 2.7.4.8). Catalysed by guanylate kinase: gmk.
  N6-Succino-2-amino-2'-deoxyadenylate => dZMP. N6-Succino-2-amino-2'-deoxyadenylate <=> dZMP + Fumarate (R12851, EC 4.3.2.2). Catalysed by adenylosuccinate lyase: purB.
  dZMP => dZDP. dZMP + ATP <=> dZDP + ADP (R12852, EC 2.7.4.8). Catalysed by guanylate kinase: gmk.
  dZDP => dZTP. dZDP + ATP <=> dZTP + ADP (R12853, EC 2.7.4.6). Catalysed by nucleoside-diphosphate kinase: ndk.
  Deoxyguanosine <=> Guanine. Deoxyguanosine + Orthophosphate <=> Guanine + 2-Deoxy-D-ribose 1-phosphate (R01969, EC 2.4.2.1). Catalysed by purine-nucleoside phosphorylase: PET44_20360.
  dGTP => Deoxyguanosine. dGTP + H2O <=> Deoxyguanosine + Triphosphate (R01856, EC 3.1.5.1). Catalysed by dGTPase: PET44_10945.
  GTP => Guanosine 3'-diphosphate 5'-triphosphate. ATP + GTP <=> AMP + Guanosine 3'-diphosphate 5'-triphosphate (R00429, EC 2.7.6.5). Catalysed by GTP diphosphokinase / guanosine-3',5'-bis(diphosphate) 3'-diphosphatase: PET44_24245, PET44_06495.
  Guanosine 3'-diphosphate 5'-triphosphate <=> Guanosine 3',5'-bis(diphosphate). Guanosine 3'-diphosphate 5'-triphosphate + H2O <=> Guanosine 3',5'-bis(diphosphate) + Orthophosphate (R03409, EC 3.6.1.11, 3.6.1.40). Catalysed by exopolyphosphatase / guanosine-5'-triphosphate,3'-diphosphate pyrophosphatase: PET44_13355, PET44_18490.
  Guanosine 3',5'-bis(diphosphate) <=> GDP. Guanosine 3',5'-bis(diphosphate) + H2O <=> GDP + Diphosphate (R00336, EC 3.1.7.2). Catalysed by GTP diphosphokinase / guanosine-3',5'-bis(diphosphate) 3'-diphosphatase: PET44_24245, PET44_06495.
  GTP => 3',5'-Cyclic GMP. GTP <=> 3',5'-Cyclic GMP + Diphosphate (R00434, EC 4.6.1.1). Catalysed by adenylate cyclase: PET44_20415.
  IDP <=> ITP. ATP + IDP <=> ADP + ITP (R00722, EC 2.7.4.6). Catalysed by nucleoside-diphosphate kinase: ndk.
  ITP => IMP. ITP + H2O <=> IMP + Diphosphate (R00720, EC 3.6.1.66). Catalysed by XTP/dITP diphosphohydrolase: rdgB.
  XTP => Xanthosine 5'-phosphate. XTP + H2O <=> Xanthosine 5'-phosphate + Diphosphate (R02720, EC 3.6.1.66). Catalysed by XTP/dITP diphosphohydrolase: rdgB.
  dIDP <=> dITP. ATP + dIDP <=> ADP + dITP (R03530, EC 2.7.4.6). Catalysed by nucleoside-diphosphate kinase: ndk.
  dITP => 2'-Deoxyinosine 5'-phosphate. dITP + H2O <=> 2'-Deoxyinosine 5'-phosphate + Diphosphate (R03531, EC 3.6.1.66). Catalysed by XTP/dITP diphosphohydrolase: rdgB.
  2',3'-Cyclic AMP => 3'-AMP. 2',3'-Cyclic AMP + H2O <=> 3'-AMP (R03537, EC 3.1.4.16). Catalysed by 2',3'-cyclic-nucleotide 2'-phosphodiesterase / 3'-nucleotidase: PET44_08810.
  3'-AMP => Adenosine. 3'-AMP + H2O <=> Adenosine + Orthophosphate (R01562, EC 3.1.3.6). Catalysed by 2',3'-cyclic-nucleotide 2'-phosphodiesterase / 3'-nucleotidase: PET44_08810.
  2',3'-Cyclic GMP => Guanosine 3'-phosphate. 2',3'-Cyclic GMP + H2O <=> Guanosine 3'-phosphate (R05135, EC 3.1.4.16). Catalysed by 2',3'-cyclic-nucleotide 2'-phosphodiesterase / 3'-nucleotidase: PET44_08810.
  Guanosine 3'-phosphate => Guanosine. Guanosine 3'-phosphate + H2O <=> Guanosine + Orthophosphate (R02148, EC 3.1.3.6). Catalysed by 2',3'-cyclic-nucleotide 2'-phosphodiesterase / 3'-nucleotidase: PET44_08810.
  Sulfate => Adenylyl sulfate. ATP + Sulfate <=> Diphosphate + Adenylyl sulfate (R00529, EC 2.7.7.4). Catalysed by sulfate adenylyltransferase subunit 1: PET44_25325; sulfate adenylyltransferase subunit 2: cysD (PET44_25330).
  Adenylyl sulfate => 3'-Phosphoadenylyl sulfate. ATP + Adenylyl sulfate <=> ADP + 3'-Phosphoadenylyl sulfate (R00509, EC 2.7.1.25). Catalysed by adenylylsulfate kinase: cysC (PET44_25335).
  Adenylyl sulfate => P1,P4-Bis(5'-adenosyl)tetraphosphate. Adenylyl sulfate + ATP <=> Sulfate + P1,P4-Bis(5'-adenosyl)tetraphosphate (R01618, EC 2.7.7.53). Catalysed by ATP adenylyltransferase: PET44_06580.

[Modules complete in this genome]
  De novo purine biosynthesis, PRPP + glutamine => IMP (M00048)
  Adenine ribonucleotide biosynthesis, IMP => ADP,ATP (M00049)
  Guanine ribonucleotide biosynthesis, IMP => GDP,GTP (M00050)
  Deoxyribonucleotide biosynthesis, ADP/GDP/CDP/UDP => dATP/dGTP/dCTP/dUTP (M00053)
  PRPP biosynthesis, ribose-5P => PRPP (M00005)
  Purine degradation, xanthine => urea (M00546)
  Guanine ribonucleotide degradation, GMP => Urate (M00959)
  Adenine ribonucleotide degradation, AMP => Urate (M00958)
